L-valine degradation in Edaphosphingomonas haloaromaticamans

Class: Amino-acid degradation. Proteins placed by automatic annotation (unreviewed entries).

Member: 3-hydroxyisobutyrate dehydrogenase (EC 1.1.1.31). Genes: mmsB (BHE75_00590, A0A1S1HAG1)
  3-hydroxy-2-methylpropanoate + NAD(+) = 2-methyl-3-oxopropanoate + NADH + H(+) [RHEA:17681]
